Organism: Streptococcus pasteurianus ATCC 43144. Proteins placed by automatic annotation (unreviewed entries).

Sub-pathway: IMP from hypoxanthine
Step 1 of 1: hypoxanthine phosphoribosyltransferase (EC 2.4.2.8). Genes: hpt (SGPB_0016, F5X417)
  IMP + diphosphate = hypoxanthine + 5-phospho-alpha-D-ribose 1-diphosphate [RHEA:17973]
  GMP + diphosphate = guanine + 5-phospho-alpha-D-ribose 1-diphosphate [RHEA:25424]

Pathway: IMP biosynthesis via salvage pathway (purine metabolism) in Streptococcus pasteurianus ATCC 43144.
